A KEGG organism pathway
Organism: Molossus molossus (Pallas's mastiff bat) (Eukaryotes > Animals > Mammals > Chiroptera)
Genes are placed on KEGG's reference pathway by orthology. The organism may not use every step.

## Reaction sequence 1
1. Pregnenolone => 17alpha-Hydroxypregnenolone. Pregnenolone + [Reduced NADPH---hemoprotein reductase] + Oxygen <=> 17alpha-Hydroxypregnenolone + [Oxidized NADPH---hemoprotein reductase] + H2O (R03783, EC 1.14.14.19). Catalysed by steroid 17alpha-monooxygenase / 17alpha-hydroxyprogesterone deacetylase: 118631983.
2. 17alpha-Hydroxypregnenolone <=> 17alpha-Hydroxyprogesterone. 17alpha-Hydroxypregnenolone + NAD+ <=> 17alpha-Hydroxyprogesterone + NADH + H+ (R03327, EC 1.1.1.145, 5.3.3.1). Catalysed by 3beta-hydroxy-Delta5-steroid dehydrogenase / steroid Delta-isomerase: 118637661.
3. 17alpha-Hydroxyprogesterone => 5alpha-Pregnan-17alpha-ol-3,20-dione. 5alpha-Pregnan-17alpha-ol-3,20-dione + NADP+ <=> 17alpha-Hydroxyprogesterone + NADPH + H+ (R13215, EC 1.3.1.22). Catalysed by 3-oxo-5-alpha-steroid 4-dehydrogenase 1: SRD5A1 (118642554).
4. 5alpha-Pregnan-17alpha-ol-3,20-dione => 5alpha-Pregnane-3alpha,17alpha-diol-20-one. 5alpha-Pregnan-17alpha-ol-3,20-dione + NADH + H+ <=> 5alpha-Pregnane-3alpha,17alpha-diol-20-one + NAD+ (R13216, EC 1.1.1.239). Catalysed by 17beta-estradiol 17-dehydrogenase / all-trans-retinol dehydrogenase (NAD+) / 3alpha(17beta)-hydroxysteroid dehydrogenase (NAD+): 118623751.
5. 5alpha-Pregnane-3alpha,17alpha-diol-20-one => Androsterone. 5alpha-Pregnane-3alpha,17alpha-diol-20-one + [Reduced NADPH---hemoprotein reductase] + Oxygen <=> Androsterone + Acetate + [Oxidized NADPH---hemoprotein reductase] + H2O (R13218, EC 1.14.14.32). Catalysed by steroid 17alpha-monooxygenase / 17alpha-hydroxyprogesterone deacetylase: 118631983.
6. Androsterone => Androstan-3alpha,17beta-diol. Androstan-3alpha,17beta-diol + NAD+ <=> Androsterone + NADH + H+ (R13039, EC 1.1.1.51). Catalysed by aldo-keto reductase family 1 member C3: 118632067, 118632135. Alternatively: Androsterone + NADPH + H+ <=> Androstan-3alpha,17beta-diol + NADP+ (R13219, EC 1.1.1.51, 1.1.1.64). Catalysed by aldo-keto reductase family 1 member C3: 118632067, 118632135; testosterone 17beta-dehydrogenase (NADP+): HSD17B3 (118629357).
7. Androstan-3alpha,17beta-diol <=> Dihydrotestosterone. Androstan-3alpha,17beta-diol + NAD+ <=> Dihydrotestosterone + NADH + H+ (R04330, EC 1.1.1.239). Catalysed by 17beta-estradiol 17-dehydrogenase / all-trans-retinol dehydrogenase (NAD+) / 3alpha(17beta)-hydroxysteroid dehydrogenase (NAD+): 118623751.

## Reaction sequence 2
1. Cholesterol => 20alpha-Hydroxycholesterol. Cholesterol + Oxygen + 2 H+ + 2 Reduced adrenal ferredoxin <=> 20alpha-Hydroxycholesterol + H2O + 2 Oxidized adrenal ferredoxin (R01454, EC 1.14.15.6). Catalysed by cholesterol monooxygenase (side-chain-cleaving): 118641290.
2. 20alpha-Hydroxycholesterol => 20alpha,22beta-Dihydroxycholesterol. 20alpha-Hydroxycholesterol + Oxygen + 2 Reduced adrenal ferredoxin + 2 H+ <=> 20alpha,22beta-Dihydroxycholesterol + H2O + 2 Oxidized adrenal ferredoxin (R04854, EC 1.14.15.6). Catalysed by cholesterol monooxygenase (side-chain-cleaving): 118641290.
3. From the substrate of step 1: Cholesterol => 22(R)-Hydroxycholesterol. Cholesterol + Oxygen + 2 Reduced adrenal ferredoxin + 2 H+ <=> 22(R)-Hydroxycholesterol + H2O + 2 Oxidized adrenal ferredoxin (R02723, EC 1.14.15.6). Catalysed by cholesterol monooxygenase (side-chain-cleaving): 118641290.
4. 22(R)-Hydroxycholesterol => 20alpha,22beta-Dihydroxycholesterol. 22(R)-Hydroxycholesterol + Oxygen + 2 Reduced adrenal ferredoxin + 2 H+ <=> 20alpha,22beta-Dihydroxycholesterol + H2O + 2 Oxidized adrenal ferredoxin (R04855, EC 1.14.15.6). Catalysed by cholesterol monooxygenase (side-chain-cleaving): 118641290.
5. 20alpha,22beta-Dihydroxycholesterol => Pregnenolone. 20alpha,22beta-Dihydroxycholesterol + Oxygen + 2 Reduced adrenal ferredoxin + 2 H+ <=> 4-Methylpentanal + Pregnenolone + 2 H2O + 2 Oxidized adrenal ferredoxin (R03933, EC 1.14.15.6). Catalysed by cholesterol monooxygenase (side-chain-cleaving): 118641290.
6. Pregnenolone <=> Progesterone. Pregnenolone + NAD+ <=> Progesterone + NADH + H+ (R02216, EC 1.1.1.145, 5.3.3.1). Catalysed by 3beta-hydroxy-Delta5-steroid dehydrogenase / steroid Delta-isomerase: 118637661.

## Reaction sequence 3
1. Pregnenolone => 17alpha-Hydroxypregnenolone. Reaction R03783 (118631983), as in step 1 of reaction sequence 1.
2. 17alpha-Hydroxypregnenolone => Dehydroepiandrosterone. 17alpha-Hydroxypregnenolone + [Reduced NADPH---hemoprotein reductase] + Oxygen <=> Dehydroepiandrosterone + Acetate + [Oxidized NADPH---hemoprotein reductase] + H2O (R08517, EC 1.14.14.32). Catalysed by steroid 17alpha-monooxygenase / 17alpha-hydroxyprogesterone deacetylase: 118631983.
3. Dehydroepiandrosterone => Androstenedione. Dehydroepiandrosterone + NAD+ <=> Androstenedione + NADH + H+ (R01837, EC 1.1.1.145, 5.3.3.1). Catalysed by 3beta-hydroxy-Delta5-steroid dehydrogenase / steroid Delta-isomerase: 118637661.
4. Androstenedione => 19-Hydroxyandrost-4-ene-3,17-dione. Androstenedione + [Reduced NADPH---hemoprotein reductase] + Oxygen <=> 19-Hydroxyandrost-4-ene-3,17-dione + [Oxidized NADPH---hemoprotein reductase] + H2O (R01840, EC 1.14.14.14). Catalysed by aromatase: 118640532.
5. 19-Hydroxyandrost-4-ene-3,17-dione => 19-Oxoandrost-4-ene-3,17-dione. 19-Hydroxyandrost-4-ene-3,17-dione + [Reduced NADPH---hemoprotein reductase] + Oxygen <=> 19-Oxoandrost-4-ene-3,17-dione + [Oxidized NADPH---hemoprotein reductase] + 2 H2O (R04759, EC 1.14.14.14). Catalysed by aromatase: 118640532.
6. 19-Oxoandrost-4-ene-3,17-dione => Estrone. 19-Oxoandrost-4-ene-3,17-dione + Oxygen + [Reduced NADPH---hemoprotein reductase] <=> Estrone + Formate + [Oxidized NADPH---hemoprotein reductase] + H2O (R02351, EC 1.14.14.14). Catalysed by aromatase: 118640532.

## Reaction sequence 4
1. Pregnenolone => 17alpha-Hydroxypregnenolone. Reaction R03783 (118631983), as in step 1 of reaction sequence 1.
2. 17alpha-Hydroxypregnenolone => Dehydroepiandrosterone. Reaction R08517 (118631983), as in step 2 of reaction sequence 3.
3. Dehydroepiandrosterone => Androstenedione. Reaction R01837 (118637661), as in step 3 of reaction sequence 3.
4. Androstenedione <=> Testosterone. Testosterone + NAD+ <=> Androstenedione + NADH + H+ (R01836, EC 1.1.1.239, 1.1.1.51). Catalysed by aldo-keto reductase family 1 member C3: 118632067, 118632135; 17beta-estradiol 17-dehydrogenase / 3alpha(17beta)-hydroxysteroid dehydrogenase (NAD+): HSD17B2 (118639044); 17beta-estradiol 17-dehydrogenase / all-trans-retinol dehydrogenase (NAD+) / 3alpha(17beta)-hydroxysteroid dehydrogenase (NAD+): 118623751; 17beta-estradiol 17-dehydrogenase / 3alpha(17beta)-hydroxysteroid dehydrogenase (NAD+) / 3-oxoacyl-[acyl-carrier protein] reductase alpha subunit: HSD17B8 (118621536). Alternatively: Testosterone + NADP+ <=> Androstenedione + NADPH + H+ (R01838, EC 1.1.1.51, 1.1.1.64). Catalysed by aldo-keto reductase family 1 member C3: 118632067, 118632135; testosterone 17beta-dehydrogenase (NADP+): HSD17B3.
5. Testosterone => Dihydrotestosterone. Dihydrotestosterone + NADP+ <=> Testosterone + NADPH + H+ (R02497, EC 1.3.1.22). Catalysed by 3-oxo-5-alpha-steroid 4-dehydrogenase 1: SRD5A1; 3-oxo-5-alpha-steroid 4-dehydrogenase 2: SRD5A2 (118631203); 3-oxo-5-alpha-steroid 4-dehydrogenase 3 / polyprenol reductase: SRD5A3 (118635260).

## Reaction sequence 5
1. Progesterone => 17alpha-Hydroxyprogesterone. Progesterone + [Reduced NADPH---hemoprotein reductase] + Oxygen <=> 17alpha-Hydroxyprogesterone + [Oxidized NADPH---hemoprotein reductase] + H2O (R02211, EC 1.14.14.19). Catalysed by steroid 17alpha-monooxygenase / 17alpha-hydroxyprogesterone deacetylase: 118631983.
2. 17alpha-Hydroxyprogesterone => 11-Deoxycortisol. 17alpha-Hydroxyprogesterone + [Reduced NADPH---hemoprotein reductase] + Oxygen <=> 11-Deoxycortisol + [Oxidized NADPH---hemoprotein reductase] + H2O (R03326, EC 1.14.14.16). Catalysed by steroid 21-monooxygenase: 118621110.
3. 11-Deoxycortisol => Cortisol. 11-Deoxycortisol + 2 Reduced ferredoxin + Oxygen + 2 H+ <=> Cortisol + 2 Oxidized ferredoxin + H2O (R02843, EC 1.14.15.4). Catalysed by steroid 11beta-monooxygenase: 118643316.
4. Cortisol => Cortisone. Cortisol + NAD+ <=> Cortisone + NADH + H+ (R02834, EC 1.1.1.-). Catalysed by corticosteroid 11-beta-dehydrogenase isozyme 2: HSD11B2 (118639227). Alternatively: Cortisol + NADP+ <=> Cortisone + NADPH + H+ (R02836, EC 1.1.1.146). Catalysed by corticosteroid 11-beta-dehydrogenase isozyme 1: HSD11B1 (118637041), HSD11B1L (118644010).

## Reaction sequence 6 (genes listed for only part of it)
1. Progesterone => 11-Deoxycorticosterone. Progesterone + [Reduced NADPH---hemoprotein reductase] + Oxygen <=> 11-Deoxycorticosterone + [Oxidized NADPH---hemoprotein reductase] + H2O (R02213, EC 1.14.14.16). Catalysed by steroid 21-monooxygenase: 118621110.
2. 11-Deoxycorticosterone => Corticosterone. 11-Deoxycorticosterone + 2 Reduced ferredoxin + Oxygen + 2 H+ <=> Corticosterone + 2 Oxidized ferredoxin + H2O (R03851, EC 1.14.15.4). Catalysed by steroid 11beta-monooxygenase: 118643316.
3. Corticosterone => 18-Hydroxycorticosterone. Reaction R03262. No gene is listed for this step.
4. 18-Hydroxycorticosterone => Aldosterone. Reaction R03263. No gene is listed for this step.

## Further reactions
Pregnenolone => 21-Hydroxypregnenolone. Pregnenolone + [Reduced NADPH---hemoprotein reductase] + Oxygen <=> 21-Hydroxypregnenolone + [Oxidized NADPH---hemoprotein reductase] + H2O (R03784, EC 1.14.14.16). Catalysed by steroid 21-monooxygenase: 118621110.
21-Hydroxypregnenolone => 11-Deoxycorticosterone. 21-Hydroxypregnenolone + NAD+ <=> 11-Deoxycorticosterone + NADH + H+ (R04163, EC 1.1.1.145, 5.3.3.1). Catalysed by 3beta-hydroxy-Delta5-steroid dehydrogenase / steroid Delta-isomerase: 118637661.
11-Deoxycorticosterone => 5alpha-Dihydrodeoxycorticosterone. 11-Deoxycorticosterone + NADPH + H+ <=> 5alpha-Dihydrodeoxycorticosterone + NADP+ (R08954, EC 1.3.1.22). Catalysed by 3-oxo-5-alpha-steroid 4-dehydrogenase 1: SRD5A1; 3-oxo-5-alpha-steroid 4-dehydrogenase 2: SRD5A2; 3-oxo-5-alpha-steroid 4-dehydrogenase 3 / polyprenol reductase: SRD5A3.
5alpha-Dihydrodeoxycorticosterone => Allotetrahydrodeoxycorticosterone. 5alpha-Dihydrodeoxycorticosterone + NADPH + H+ <=> Allotetrahydrodeoxycorticosterone + NADP+ (R08955, EC 1.1.1.213). Catalysed by aldo-keto reductase family 1 member C3: 118632067, 118632135.
Pregnenolone => 3beta-Hydroxypregn-5-en-20-one sulfate. Pregnenolone + Sulfate <=> 3beta-Hydroxypregn-5-en-20-one sulfate + H2O (R08942, EC 3.1.6.2). Catalysed by steryl-sulfatase: STS (118636164).
Pregnenolone => 7alpha-Hydroxypregnenolone. Pregnenolone + NADPH + H+ + Oxygen <=> 7alpha-Hydroxypregnenolone + NADP+ + H2O (R08943, EC 1.14.14.29). Catalysed by 25/26-hydroxycholesterol 7alpha-hydroxylase: 118631875.
Pregnenolone => 3beta-Hydroxypregn-5-en-20-one sulfate. Pregnenolone + 3'-Phosphoadenylyl sulfate <=> 3beta-Hydroxypregn-5-en-20-one sulfate + Adenosine 3',5'-bisphosphate (R08978, EC 2.8.2.2). Catalysed by alcohol sulfotransferase: SULT2B1 (118638877).
17alpha-Hydroxypregnenolone => 17alpha,21-Dihydroxypregnenolone. 17alpha-Hydroxypregnenolone + [Reduced NADPH---hemoprotein reductase] + Oxygen <=> 17alpha,21-Dihydroxypregnenolone + [Oxidized NADPH---hemoprotein reductase] + H2O (R04675, EC 1.14.14.16). Catalysed by steroid 21-monooxygenase: 118621110.
17alpha,21-Dihydroxypregnenolone => 11-Deoxycortisol. 11-Deoxycortisol + H+ + NADH <=> 17alpha,21-Dihydroxypregnenolone + NAD+ (R04849, EC 1.1.1.145, 5.3.3.1). Catalysed by 3beta-hydroxy-Delta5-steroid dehydrogenase / steroid Delta-isomerase: 118637661.
17alpha,21-Dihydroxypregnenolone => 11beta,17alpha,21-Trihydroxypregnenolone. 17alpha,21-Dihydroxypregnenolone + 2 Reduced ferredoxin + Oxygen + 2 H+ <=> 11beta,17alpha,21-Trihydroxypregnenolone + 2 Oxidized ferredoxin + H2O (R04850, EC 1.14.15.4). Catalysed by steroid 11beta-monooxygenase: 118643316.
11beta,17alpha,21-Trihydroxypregnenolone => Cortisol. Cortisol + H+ + NADH <=> 11beta,17alpha,21-Trihydroxypregnenolone + NAD+ (R02840, EC 1.1.1.145, 5.3.3.1). Catalysed by 3beta-hydroxy-Delta5-steroid dehydrogenase / steroid Delta-isomerase: 118637661.
Cortisol => Dihydrocortisol. Dihydrocortisol + NADP+ <=> Cortisol + NADPH + H+ (R02841, EC 1.3.1.3). Catalysed by 3-oxo-5-beta-steroid 4-dehydrogenase: AKR1D1 (118620122).
11beta-Hydroxyandrost-4-ene-3,17-dione => Adrenosterone. 11beta-Hydroxyandrost-4-ene-3,17-dione + NADP+ <=> Adrenosterone + NADPH + H+ (R04758, EC 1.1.1.146). Catalysed by corticosteroid 11-beta-dehydrogenase isozyme 1: HSD11B1, HSD11B1L.
11beta-Hydroxyandrost-4-ene-3,17-dione => 11beta,17beta-Dihydroxy-4-androsten-3-one. 11beta,17beta-Dihydroxy-4-androsten-3-one + NAD+ <=> 11beta-Hydroxyandrost-4-ene-3,17-dione + NADH + H+ (R08945, EC 1.1.1.62). Catalysed by 17beta-estradiol 17-dehydrogenase: HSD17B1 (118635022); 17beta-estradiol 17-dehydrogenase / very-long-chain 3-oxoacyl-CoA reductase: HSD17B12 (118627767); 17beta-estradiol 17-dehydrogenase / 3alpha(17beta)-hydroxysteroid dehydrogenase (NAD+): HSD17B2; 17beta-estradiol 17-dehydrogenase / all-trans-retinol dehydrogenase (NAD+) / 3alpha(17beta)-hydroxysteroid dehydrogenase (NAD+): 118623751; 17beta-estradiol 17-dehydrogenase / 3alpha(17beta)-hydroxysteroid dehydrogenase (NAD+) / 3-oxoacyl-[acyl-carrier protein] reductase alpha subunit: HSD17B8; 17beta-estradiol 17-dehydrogenase / 3beta-hydroxysteroid 3-dehydrogenase: HSD17B7 (118637572).
11beta-Hydroxyandrost-4-ene-3,17-dione => 11beta,17beta-Dihydroxy-4-androsten-3-one. 11beta,17beta-Dihydroxy-4-androsten-3-one + NADP+ <=> 11beta-Hydroxyandrost-4-ene-3,17-dione + NADPH + H+ (R08980, EC 1.1.1.62). Catalysed by 17beta-estradiol 17-dehydrogenase: HSD17B1; 17beta-estradiol 17-dehydrogenase / very-long-chain 3-oxoacyl-CoA reductase: HSD17B12; 17beta-estradiol 17-dehydrogenase / 3alpha(17beta)-hydroxysteroid dehydrogenase (NAD+): HSD17B2; 17beta-estradiol 17-dehydrogenase / all-trans-retinol dehydrogenase (NAD+) / 3alpha(17beta)-hydroxysteroid dehydrogenase (NAD+): 118623751; 17beta-estradiol 17-dehydrogenase / 3alpha(17beta)-hydroxysteroid dehydrogenase (NAD+) / 3-oxoacyl-[acyl-carrier protein] reductase alpha subunit: HSD17B8; 17beta-estradiol 17-dehydrogenase / 3beta-hydroxysteroid 3-dehydrogenase: HSD17B7.
17alpha-Hydroxyprogesterone => 21-Deoxycortisol. 17alpha-Hydroxyprogesterone + 2 Reduced ferredoxin + Oxygen + 2 H+ <=> 21-Deoxycortisol + 2 Oxidized ferredoxin + H2O (R03329, EC 1.14.15.4). Catalysed by steroid 11beta-monooxygenase: 118643316.
21-Deoxycortisol => Cortisol. 21-Deoxycortisol + [Reduced NADPH---hemoprotein reductase] + Oxygen <=> Cortisol + [Oxidized NADPH---hemoprotein reductase] + H2O (R02838, EC 1.14.14.16). Catalysed by steroid 21-monooxygenase: 118621110.
21-Deoxycortisol => 11beta-Hydroxyandrost-4-ene-3,17-dione. 21-Deoxycortisol + [Reduced NADPH---hemoprotein reductase] + Oxygen <=> 11beta-Hydroxyandrost-4-ene-3,17-dione + Acetate + [Oxidized NADPH---hemoprotein reductase] + H2O (R13460, EC 1.14.14.32). Catalysed by steroid 17alpha-monooxygenase / 17alpha-hydroxyprogesterone deacetylase: 118631983.
17alpha-Hydroxyprogesterone => Androstenedione. 17alpha-Hydroxyprogesterone + [Reduced NADPH---hemoprotein reductase] + Oxygen <=> Androstenedione + Acetate + [Oxidized NADPH---hemoprotein reductase] + H2O (R08518, EC 1.14.14.32). Catalysed by steroid 17alpha-monooxygenase / 17alpha-hydroxyprogesterone deacetylase: 118631983.
Androstenedione => 5beta-Androstane-3,17-dione. 5beta-Androstane-3,17-dione + NADP+ <=> H+ + NADPH + Androstenedione (R01835, EC 1.3.1.3). Catalysed by 3-oxo-5-beta-steroid 4-dehydrogenase: AKR1D1.
Etiocholanolone => Etiocholan-3alpha-ol-17-one 3-glucuronide. Etiocholanolone + UDP-glucuronate <=> Etiocholan-3alpha-ol-17-one 3-glucuronide + UDP (R04352, EC 2.4.1.17). Catalysed by glucuronosyltransferase: 118625531, 118633032, 118628744, 118628755, 118628783, 118625067, 118625158, 118625301.
Androstenedione => 11beta-Hydroxyandrost-4-ene-3,17-dione. 2 Reduced adrenal ferredoxin + Androstenedione + Oxygen + 2 H+ <=> 11beta-Hydroxyandrost-4-ene-3,17-dione + 2 Oxidized adrenal ferredoxin + H2O (R02725, EC 1.14.15.4). Catalysed by steroid 11beta-monooxygenase: 118643316.
Androstenedione => 5alpha-Androstane-3,17-dione. 5alpha-Androstane-3,17-dione + NADP+ <=> Androstenedione + NADPH + H+ (R10242, EC 1.3.1.22). Catalysed by 3-oxo-5-alpha-steroid 4-dehydrogenase 1: SRD5A1; 3-oxo-5-alpha-steroid 4-dehydrogenase 2: SRD5A2; 3-oxo-5-alpha-steroid 4-dehydrogenase 3 / polyprenol reductase: SRD5A3.
5alpha-Androstane-3,17-dione => Androsterone. Androsterone + NAD+ <=> 5alpha-Androstane-3,17-dione + NADH + H+ (R02476, EC 1.1.1.239). Catalysed by 17beta-estradiol 17-dehydrogenase / all-trans-retinol dehydrogenase (NAD+) / 3alpha(17beta)-hydroxysteroid dehydrogenase (NAD+): 118623751.
Androsterone => Androsterone glucuronide. Androsterone + UDP-glucuronate <=> Androsterone glucuronide + UDP (R02478, EC 2.4.1.17). Catalysed by glucuronosyltransferase: 118625531, 118633032, 118628744, 118628755, 118628783, 118625067, 118625158, 118625301.
5alpha-Androstane-3,17-dione => Dihydrotestosterone. 5alpha-Androstane-3,17-dione + NADPH + H+ <=> Dihydrotestosterone + NADP+ (R13220, EC 1.1.1.51, 1.1.1.64). Catalysed by aldo-keto reductase family 1 member C3: 118632067, 118632135; testosterone 17beta-dehydrogenase (NADP+): HSD17B3.
5alpha-Androstane-3,17-dione => Dihydrotestosterone. 5alpha-Androstane-3,17-dione + NADH + H+ <=> Dihydrotestosterone + NAD+ (R13221, EC 1.1.1.51). Catalysed by aldo-keto reductase family 1 member C3: 118632067, 118632135.
Cholesterol => Cholesterol sulfate. Cholesterol + Sulfate <=> Cholesterol sulfate + H2O (R08941, EC 3.1.6.2). Catalysed by steryl-sulfatase: STS.
Cholesterol => Cholesterol sulfate. Cholesterol + 3'-Phosphoadenylyl sulfate <=> Cholesterol sulfate + Adenosine 3',5'-bisphosphate (R08977, EC 2.8.2.2). Catalysed by alcohol sulfotransferase: SULT2B1.
20alpha-Hydroxycholesterol => 17alpha,20alpha-Dihydroxycholesterol. 20alpha-Hydroxycholesterol + [Reduced NADPH---hemoprotein reductase] + Oxygen <=> 17alpha,20alpha-Dihydroxycholesterol + [Oxidized NADPH---hemoprotein reductase] + H2O (R04853, EC 1.14.14.19). Catalysed by steroid 17alpha-monooxygenase / 17alpha-hydroxyprogesterone deacetylase: 118631983.
17alpha,20alpha-Dihydroxycholesterol => 4-Methylpentanal + 17alpha-Hydroxypregnenolone. 17alpha,20alpha-Dihydroxycholesterol + 2 Oxygen + 4 H+ + 4 Reduced adrenal ferredoxin <=> 17alpha-Hydroxypregnenolone + 4-Methylpentanal + 3 H2O + 4 Oxidized adrenal ferredoxin (R04676, EC 1.14.15.6). Catalysed by cholesterol monooxygenase (side-chain-cleaving): 118641290.
Progesterone => 5alpha-Pregnane-3,20-dione. 5alpha-Pregnane-3,20-dione + NADP+ <=> Progesterone + NADPH + H+ (R02208, EC 1.3.1.22). Catalysed by 3-oxo-5-alpha-steroid 4-dehydrogenase 1: SRD5A1; 3-oxo-5-alpha-steroid 4-dehydrogenase 2: SRD5A2; 3-oxo-5-alpha-steroid 4-dehydrogenase 3 / polyprenol reductase: SRD5A3.
5alpha-Pregnane-3,20-dione => Allopregnanolone. 5alpha-Pregnane-3,20-dione + NADPH + H+ <=> Allopregnanolone + NADP+ (R08957, EC 1.1.1.213). Catalysed by aldo-keto reductase family 1 member C3: 118632067, 118632135.
Allopregnanolone => 5alpha-Pregnane-3alpha,17alpha-diol-20-one. Allopregnanolone + [Reduced NADPH---hemoprotein reductase] + Oxygen <=> 5alpha-Pregnane-3alpha,17alpha-diol-20-one + [Oxidized NADPH---hemoprotein reductase] + H2O (R13213, EC 1.14.14.19). Catalysed by steroid 17alpha-monooxygenase / 17alpha-hydroxyprogesterone deacetylase: 118631983.
5alpha-Pregnan-20alpha-ol-3-one => 5alpha-Pregnane-3alpha,20alpha-diol. 5alpha-Pregnan-20alpha-ol-3-one + NADPH + H+ <=> 5alpha-Pregnane-3alpha,20alpha-diol + NADP+ (R08960, EC 1.1.1.213). Catalysed by aldo-keto reductase family 1 member C3: 118632067, 118632135.
5alpha-Pregnane-3,20-dione => 5alpha-Pregnan-17alpha-ol-3,20-dione. 5alpha-Pregnane-3,20-dione + [Reduced NADPH---hemoprotein reductase] + Oxygen <=> 5alpha-Pregnan-17alpha-ol-3,20-dione + [Oxidized NADPH---hemoprotein reductase] + H2O (R13212, EC 1.14.14.19). Catalysed by steroid 17alpha-monooxygenase / 17alpha-hydroxyprogesterone deacetylase: 118631983.
Progesterone <=> 5beta-Pregnane-3,20-dione. 5beta-Pregnane-3,20-dione + Acceptor <=> Progesterone + Reduced acceptor (R02215, EC 1.3.99.6). Catalysed by 3-oxo-5-beta-steroid 4-dehydrogenase: AKR1D1.
Progesterone => 11beta-Hydroxyprogesterone. Progesterone + 2 Reduced ferredoxin + Oxygen + 2 H+ <=> 11beta-Hydroxyprogesterone + 2 Oxidized ferredoxin + H2O (R02218, EC 1.14.15.4). Catalysed by steroid 11beta-monooxygenase: 118643316.
11beta-Hydroxyprogesterone => Corticosterone. 11beta-Hydroxyprogesterone + [Reduced NADPH---hemoprotein reductase] + Oxygen <=> Corticosterone + [Oxidized NADPH---hemoprotein reductase] + H2O (R03849, EC 1.14.14.16). Catalysed by steroid 21-monooxygenase: 118621110.
Corticosterone => 11-Dehydrocorticosterone. Corticosterone + NAD+ <=> 11-Dehydrocorticosterone + NADH + H+ (R03847, EC 1.1.1.-). Catalysed by corticosteroid 11-beta-dehydrogenase isozyme 2: HSD11B2.
Corticosterone => 11-Dehydrocorticosterone. Corticosterone + NADP+ <=> 11-Dehydrocorticosterone + NADPH + H+ (R03848, EC 1.1.1.146). Catalysed by corticosteroid 11-beta-dehydrogenase isozyme 1: HSD11B1, HSD11B1L.
11beta-Hydroxyprogesterone => 21-Deoxycortisol. 21-Deoxycortisol + [Oxidized NADPH---hemoprotein reductase] + H2O <=> 11beta-Hydroxyprogesterone + [Reduced NADPH---hemoprotein reductase] + Oxygen (R04852, EC 1.14.14.19). Catalysed by steroid 17alpha-monooxygenase / 17alpha-hydroxyprogesterone deacetylase: 118631983.
Progesterone => 5beta-Pregnane-3,20-dione. Progesterone + NADPH + H+ <=> 5beta-Pregnane-3,20-dione + NADP+ (R02219, EC 1.3.1.3). Catalysed by 3-oxo-5-beta-steroid 4-dehydrogenase: AKR1D1.
Dehydroepiandrosterone => Dehydroepiandrosterone sulfate. 3'-Phosphoadenylyl sulfate + Dehydroepiandrosterone <=> Adenosine 3',5'-bisphosphate + Dehydroepiandrosterone sulfate (R03405, EC 2.8.2.2). Catalysed by alcohol sulfotransferase: SULT2B1.
Dehydroepiandrosterone sulfate => Dehydroepiandrosterone. Dehydroepiandrosterone sulfate + H2O <=> Dehydroepiandrosterone + Sulfate (R03404, EC 3.1.6.2). Catalysed by steryl-sulfatase: STS.
Dehydroepiandrosterone => Androstenediol. Androstenediol + NAD+ <=> Dehydroepiandrosterone + NADH + H+ (R03406, EC 1.1.1.51). Catalysed by aldo-keto reductase family 1 member C3: 118632067, 118632135.
Androstenediol => Testosterone. Testosterone + H+ + NADH <=> Androstenediol + NAD+ (R02499, EC 1.1.1.145, 5.3.3.1). Catalysed by 3beta-hydroxy-Delta5-steroid dehydrogenase / steroid Delta-isomerase: 118637661.
Testosterone => 5beta-Dihydrotestosterone. 5beta-Dihydrotestosterone + NADP+ <=> Testosterone + NADPH + H+ (R02498, EC 1.3.1.3). Catalysed by 3-oxo-5-beta-steroid 4-dehydrogenase: AKR1D1.
Testosterone => 19-Hydroxytestosterone. Testosterone + [Reduced NADPH---hemoprotein reductase] + Oxygen <=> 19-Hydroxytestosterone + [Oxidized NADPH---hemoprotein reductase] + H2O (R02501, EC 1.14.14.14). Catalysed by aromatase: 118640532.
19-Hydroxytestosterone => 19-Oxotestosterone. 19-Hydroxytestosterone + [Reduced NADPH---hemoprotein reductase] + Oxygen <=> 19-Oxotestosterone + [Oxidized NADPH---hemoprotein reductase] + 2 H2O (R04761, EC 1.14.14.14). Catalysed by aromatase: 118640532.
19-Oxotestosterone => Estradiol-17beta. 19-Oxotestosterone + Oxygen + [Reduced NADPH---hemoprotein reductase] <=> Estradiol-17beta + Formate + [Oxidized NADPH---hemoprotein reductase] + H2O (R03087, EC 1.14.14.14). Catalysed by aromatase: 118640532.
Estradiol-17beta <=> Estrone. Estradiol-17beta + NAD+ <=> Estrone + NADH + H+ (R02352, EC 1.1.1.51, 1.1.1.62). Catalysed by 17beta-estradiol 17-dehydrogenase: HSD17B1; aldo-keto reductase family 1 member C3: 118632067, 118632135; 17beta-estradiol 17-dehydrogenase / very-long-chain 3-oxoacyl-CoA reductase: HSD17B12; 17beta-estradiol 17-dehydrogenase / 3alpha(17beta)-hydroxysteroid dehydrogenase (NAD+): HSD17B2; 17beta-estradiol 17-dehydrogenase / all-trans-retinol dehydrogenase (NAD+) / 3alpha(17beta)-hydroxysteroid dehydrogenase (NAD+): 118623751; 17beta-estradiol 17-dehydrogenase / 3alpha(17beta)-hydroxysteroid dehydrogenase (NAD+) / 3-oxoacyl-[acyl-carrier protein] reductase alpha subunit: HSD17B8; 17beta-estradiol 17-dehydrogenase / 3beta-hydroxysteroid 3-dehydrogenase: HSD17B7.
Estrone => 2-Hydroxyestrone. Estrone + H+ + Oxygen + NADH <=> 2-Hydroxyestrone + NAD+ + H2O (R02354, EC 1.14.14.1). Catalysed by cytochrome P450 family 1 subfamily A1: 118643668.
2-Hydroxyestrone => 2-Methoxyestrone. 2-Hydroxyestrone + S-Adenosyl-L-methionine <=> 2-Methoxyestrone + S-Adenosyl-L-homocysteine (R04762, EC 2.1.1.6). Catalysed by catechol O-methyltransferase: COMT (118639932), 118627609.
2-Methoxyestrone => 2-Methoxyestrone 3-glucuronide. 2-Methoxyestrone + UDP-glucuronate <=> 2-Methoxyestrone 3-glucuronide + UDP (R04353, EC 2.4.1.17). Catalysed by glucuronosyltransferase: 118625531, 118633032, 118628744, 118628755, 118628783, 118625067, 118625158, 118625301.
Estrone => 2-Hydroxyestrone. Estrone + H+ + Oxygen + NADPH <=> 2-Hydroxyestrone + NADP+ + H2O (R02355, EC 1.14.14.1). Catalysed by cytochrome P450 family 1 subfamily A1: 118643668.
Estrone => 16alpha-Hydroxyestrone. Estrone + H+ + Oxygen + NADPH <=> 16alpha-Hydroxyestrone + NADP+ + H2O (R02356, EC 1.14.14.1). Catalysed by cytochrome P450 family 3 subfamily A: 118641936, 118642420.
Estrone => Estrone glucuronide. Estrone + UDP-glucuronate <=> Estrone glucuronide + UDP (R02358, EC 2.4.1.17). Catalysed by glucuronosyltransferase: 118625531, 118633032, 118628744, 118628755, 118628783, 118625067, 118625158, 118625301.
Estradiol-17beta <=> Estrone. Estradiol-17beta + NADP+ <=> Estrone + NADPH + H+ (R02353, EC 1.1.1.51, 1.1.1.62). Catalysed by 17beta-estradiol 17-dehydrogenase: HSD17B1; aldo-keto reductase family 1 member C3: 118632067, 118632135; 17beta-estradiol 17-dehydrogenase / very-long-chain 3-oxoacyl-CoA reductase: HSD17B12; 17beta-estradiol 17-dehydrogenase / 3alpha(17beta)-hydroxysteroid dehydrogenase (NAD+): HSD17B2; 17beta-estradiol 17-dehydrogenase / all-trans-retinol dehydrogenase (NAD+) / 3alpha(17beta)-hydroxysteroid dehydrogenase (NAD+): 118623751; 17beta-estradiol 17-dehydrogenase / 3alpha(17beta)-hydroxysteroid dehydrogenase (NAD+) / 3-oxoacyl-[acyl-carrier protein] reductase alpha subunit: HSD17B8; 17beta-estradiol 17-dehydrogenase / 3beta-hydroxysteroid 3-dehydrogenase: HSD17B7.
Estradiol-17beta => 2-Hydroxyestradiol. Estradiol-17beta + H+ + Oxygen + NADH <=> 2-Hydroxyestradiol + NAD+ + H2O (R03088, EC 1.14.14.1). Catalysed by cytochrome P450 family 1 subfamily B1: 118631254.
2-Hydroxyestradiol => 2-Methoxy-17beta-estradiol. 2-Hydroxyestradiol + S-Adenosyl-L-methionine <=> 2-Methoxy-17beta-estradiol + S-Adenosyl-L-homocysteine (R04764, EC 2.1.1.6). Catalysed by catechol O-methyltransferase: COMT, 118627609.
2-Methoxy-17beta-estradiol => 2-Methoxy-estradiol-17beta 3-glucuronide. 2-Methoxy-17beta-estradiol + UDP-glucuronate <=> 2-Methoxy-estradiol-17beta 3-glucuronide + UDP (R04354, EC 2.4.1.17). Catalysed by glucuronosyltransferase: 118625531, 118633032, 118628744, 118628755, 118628783, 118625067, 118625158, 118625301.
Estradiol-17beta => Estriol. Estradiol-17beta + H+ + Oxygen + NADPH <=> Estriol + NADP+ + H2O (R03089, EC 1.14.14.1). Catalysed by cytochrome P450 family 1 subfamily A1: 118643668.
Estriol <=> 16alpha-Hydroxyestrone. Estriol + NAD+ <=> 16alpha-Hydroxyestrone + NADH + H+ (R04681, EC 1.1.1.62). Catalysed by 17beta-estradiol 17-dehydrogenase: HSD17B1; 17beta-estradiol 17-dehydrogenase / very-long-chain 3-oxoacyl-CoA reductase: HSD17B12; 17beta-estradiol 17-dehydrogenase / 3alpha(17beta)-hydroxysteroid dehydrogenase (NAD+): HSD17B2; 17beta-estradiol 17-dehydrogenase / all-trans-retinol dehydrogenase (NAD+) / 3alpha(17beta)-hydroxysteroid dehydrogenase (NAD+): 118623751; 17beta-estradiol 17-dehydrogenase / 3alpha(17beta)-hydroxysteroid dehydrogenase (NAD+) / 3-oxoacyl-[acyl-carrier protein] reductase alpha subunit: HSD17B8; 17beta-estradiol 17-dehydrogenase / 3beta-hydroxysteroid 3-dehydrogenase: HSD17B7.
Estriol <=> 16alpha-Hydroxyestrone. Estriol + NADP+ <=> 16alpha-Hydroxyestrone + NADPH + H+ (R04682, EC 1.1.1.62). Catalysed by 17beta-estradiol 17-dehydrogenase: HSD17B1; 17beta-estradiol 17-dehydrogenase / very-long-chain 3-oxoacyl-CoA reductase: HSD17B12; 17beta-estradiol 17-dehydrogenase / 3alpha(17beta)-hydroxysteroid dehydrogenase (NAD+): HSD17B2; 17beta-estradiol 17-dehydrogenase / all-trans-retinol dehydrogenase (NAD+) / 3alpha(17beta)-hydroxysteroid dehydrogenase (NAD+): 118623751; 17beta-estradiol 17-dehydrogenase / 3alpha(17beta)-hydroxysteroid dehydrogenase (NAD+) / 3-oxoacyl-[acyl-carrier protein] reductase alpha subunit: HSD17B8; 17beta-estradiol 17-dehydrogenase / 3beta-hydroxysteroid 3-dehydrogenase: HSD17B7.
Estriol => 16-Glucuronide-estriol. UDP-glucuronate + Estriol <=> UDP + 16-Glucuronide-estriol (R04683, EC 2.4.1.17). Catalysed by glucuronosyltransferase: 118625531, 118633032, 118628744, 118628755, 118628783, 118625067, 118625158, 118625301.
Estradiol-17beta => 2-Hydroxyestradiol. Estradiol-17beta + H+ + Oxygen + NADPH <=> 2-Hydroxyestradiol + NADP+ + H2O (R03090, EC 1.14.14.1). Catalysed by cytochrome P450 family 1 subfamily B1: 118631254.
Estradiol-17beta => Estradiol-17beta 3-glucuronide. Estradiol-17beta + UDP-glucuronate <=> Estradiol-17beta 3-glucuronide + UDP (R03091, EC 2.4.1.17). Catalysed by glucuronosyltransferase: 118625531, 118633032, 118628744, 118628755, 118628783, 118625067, 118625158, 118625301.
Testosterone => Testosterone glucuronide. Testosterone + UDP-glucuronate <=> Testosterone glucuronide + UDP (R02502, EC 2.4.1.17). Catalysed by glucuronosyltransferase: 118625531, 118633032, 118628744, 118628755, 118628783, 118625067, 118625158, 118625301.
Dehydroepiandrosterone => Androstenediol. Androstenediol + NADP+ <=> Dehydroepiandrosterone + NADPH + H+ (R03407, EC 1.1.1.51). Catalysed by aldo-keto reductase family 1 member C3: 118632067, 118632135.
Dehydroepiandrosterone <=> 16alpha-Hydroxydehydroepiandrosterone. Dehydroepiandrosterone + H+ + Oxygen + NADPH <=> 16alpha-Hydroxydehydroepiandrosterone + NADP+ + H2O (R03408, EC 1.14.14.1, 1.14.14.-). Catalysed by cytochrome P450 family 1 subfamily A1: 118643668; cytochrome P450 family 1 subfamily A2: 118637248; cytochrome P450 family 2 subfamily B: 118639252; cytochrome P450 family 2 subfamily C: 118632707, 118632032; cytochrome P450 family 2 subfamily D: 118624451; cytochrome P450 family 2 subfamily E1: 118632687; cytochrome P450 family 3 subfamily A: 118641936, 118642420.
16alpha-Hydroxydehydroepiandrosterone => 16alpha-Hydroxyandrost-4-ene-3,17-dione. 16alpha-Hydroxyandrost-4-ene-3,17-dione + H+ + NADH <=> 16alpha-Hydroxydehydroepiandrosterone + NAD+ (R04678, EC 1.1.1.145, 5.3.3.1). Catalysed by 3beta-hydroxy-Delta5-steroid dehydrogenase / steroid Delta-isomerase: 118637661.
Dehydroepiandrosterone => 7alpha-Hydroxydehydroepiandrosterone. Dehydroepiandrosterone + Oxygen + [Reduced NADPH---hemoprotein reductase] <=> 7alpha-Hydroxydehydroepiandrosterone + [Oxidized NADPH---hemoprotein reductase] + H2O (R08961, EC 1.14.14.23). Catalysed by cholesterol 7alpha-monooxygenase: 118631757.
Aldosterone => 11beta,21-Dihydroxy-3,20-oxo-5beta-pregnan-18-al. 11beta,21-Dihydroxy-3,20-oxo-5beta-pregnan-18-al + NADP+ <=> Aldosterone + NADPH + H+ (R03713, EC 1.3.1.3). Catalysed by 3-oxo-5-beta-steroid 4-dehydrogenase: AKR1D1.
Cortisone => 17alpha,21-Dihydroxy-5beta-pregnane-3,11,20-trione. 17alpha,21-Dihydroxy-5beta-pregnane-3,11,20-trione + NADP+ <=> Cortisone + NADPH + H+ (R02893, EC 1.3.1.3). Catalysed by 3-oxo-5-beta-steroid 4-dehydrogenase: AKR1D1.
Estrone 3-sulfate => Estrone. 3'-Phosphoadenylyl sulfate + Estrone <=> Adenosine 3',5'-bisphosphate + Estrone 3-sulfate (R02350, EC 2.8.2.4). Catalysed by estrone sulfotransferase: 118625197.
Tetrahydrocorticosterone => 3alpha,21-Dihydroxy-5beta-pregnane-11,20-dione. Tetrahydrocorticosterone + NADP+ <=> 3alpha,21-Dihydroxy-5beta-pregnane-11,20-dione + NADPH + H+ (R04840, EC 1.1.1.146). Catalysed by corticosteroid 11-beta-dehydrogenase isozyme 1: HSD11B1, HSD11B1L.

## Other genes on the map
DHRS11 (118633927): dehydrogenase/reductase SDR family member 11 isoform X1 [K22970; EC 1.1.1.62, 1.1.1.270]

The pathway described above: Steroid hormone biosynthesis - Molossus molossus (Pallas's mastiff bat)
KEGG pathway mmf00140
Class: Metabolism > Lipid metabolism

Steroid hormones derived from cholesterol are a class of biologically active compounds in vertebrates. The cholesterol side-chain cleavage enzyme CYP11A1 catalyzes conversion of cholesterol, a C27 compound, to the first C21 steroid, pregnenolone, which is converted by a bifunctional enzyme complex to the gestagen hormone, progesterone. Pregnenolone and progesterone are the starting materials for the three groups of steroids: C21 steroids of glucocorticoids and mineralocorticoids, C19 steroids of androgens, and C18 steroids of estrogens. (i) Progesterone is converted by hydroxylations at carbons 21 and 11 to corticosterone, which is further modified by hydroxylation and oxydoreduction at carbon 18 to yield aldosterone, a mineralcorticoid. Cortisol, the main glucocorticoid, is formed from 17alpha-hydroxyprogesterone with 11-deoxycortisol as an intermediate. (ii) Male hormone testosterone is formed from pregnenolone by two pathways, delta5 pathway via dehydroepiandrosterone and delta4 pathway via androstenedione. The enzyme CYP17A1 is responsible for the 17,20 lyase and 17alpha-hydroxylase activities in respective pathways. (iii) Female hormones estrone and estradiol are formed from testosterone and 4-androstene-3,17-dione by oxidative removal of the C19 methyl group and subsequent aromatization of ring A. In addition to these three groups, recent studies show that there is another group, termed neurosteroids, synthesized in the brain rather than the peripheral endocrine gland.

## Modules complete in this genome
Steroid hormone biosynthesis, cholesterol => pregnenolone => progesterone (M00107)
C21-Steroid hormone biosynthesis, progesterone => cortisol/cortisone (M00109)
C19/C18-Steroid hormone biosynthesis, pregnenolone => androstenedione => estrone (M00110)
C19-Steroid hormone biosynthesis (androgen backdoor pathway), pregnenolone => androsterone => dihydrotestosterone (M00977)
C19-Steroid hormone biosynthesis, pregnenolone => testosterone => dihydrotestosterone (M00976)
